8010 (GEMsforTrophicLevels): Propanoate metabolism
Organism: Esox lucius
23 reactions and 51 genes.

reaction | equation | compartment | EC | gene rule | PMID
HMR_0153 | ATP + CoA + propanoate → AMP + PPi + propanoyl-CoA | cytosol | 6.2.1.17, 6.2.1.1, 3.1.2.2 | acss3 or acss2 or acss1 | 11013297, 10843999, 11150295, 1924964, 2009071, 7341659
HMR_4331 | AMP + H+ + propanoyl-CoA ⇌ CoA + propinol adenylate | cytosol | 6.2.1.17, 6.2.1.1 | acss3 or acss2 or acss1 | 10843999, 1924964, 2009071, 2884217, 7341659
HMR_8078 | H2O + OAA + propanoyl-CoA → 2-methylcitrate + CoA + H+ | cytosol | - | - | -
HMR_3800 | 2-oxobutyrate + CoA + NAD+ → CO2 + NADH + propanoyl-CoA | mitochondria | 1.2.7.2 | dbt and dldh and bckdhb and bckdha | 2649080, 283398, 3718468, 9381974
HMR_3212 | FAD + propanoyl-CoA → acrylyl-CoA + FADH2 | mitochondria | 1.3.99.3 | acads or acad11 or acadm or acad9 or acadsb or acad8 | -
HMR_3797 | AMP + PPi + propanoyl-CoA ⇌ ATP + CoA + propanoate | mitochondria | 6.2.1.17 | acss3 or acss2 or acss1 | 10843999, 11150295, 1924964, 2009071, 7341659
HMR_4460 | ATP + H+ + propanoate ⇌ PPi + propinol adenylate | mitochondria | 6.2.1.1, 6.2.1.17 | acss3 or acss2 or acss1 | 10843999, 1924964, 2009071, 2884217, 7341659
2M3OVCOAm: Formation of 2-Methyl-3-Oxo-Valeryl Coa | 2 propanoyl-CoA ⇌ CoA + 2-Methyl-3-Oxo-Valeryl Coenzyme A | mitochondria | 2.3.1.9 | acat1 | -
2M3OVACm: Formation of 2-Methyl-3-Oxo-Valerate | H2O + 2-Methyl-3-Oxo-Valeryl Coenzyme A → CoA + H+ + 2-Methyl-3-Oxo-Valerate | mitochondria | - | - | -
HMR_4105 | H+ + malonyl-CoA → acetyl-CoA + CO2 | cytosol | 4.1.1.9 | mlycd | 101148, 10455107, 15003260, 4180063, 4731972, 5578610, 9869665
HMR_4106 | H+ + malonyl-CoA → acetyl-CoA + CO2 | mitochondria | 4.1.1.9 | mlycd | 101148, 10455107, 15003260, 4180063, 4731972, 5578610, 9869665
HMR_4107 | H+ + malonyl-CoA → acetyl-CoA + CO2 | peroxisome | 4.1.1.9 | mlycd | 101148, 10455107, 15003260, 4180063, 4731972, 5578610, 9869665
HMR_4459 | ATP + H+ + propanoate → PPi + propinol adenylate | cytosol | 6.2.1.1, 6.2.1.17 | acss3 or acss2 or acss1 | 10843999, 1924964, 2009071, 2884217, 7341659
HMR_4464 | acetoacetate + H+ → acetone + CO2 | mitochondria | 4.1.1.4 | - | 4076528, 4624981, 963888
HMR_4741 | 3-hydroxypropionyl-CoA + H2O → CoA + H+ + hydracrylate | mitochondria | 3.1.2.4 | hibch | 10989434, 8188708, 8824301
HMR_4497 | hydracrylate + NAD+ → 3-oxopropanoate + H+ + NADH | mitochondria | 1.1.1.59 | dhcr24 | 13672942
HMR_4282 | 3-oxopropanoate + CoA + NAD+ → acetyl-CoA + CO2 + NADH | mitochondria | 1.2.1.18, 1.2.1.27 | aldh6a1 or LOC105017535 | 10989432, 1527093, 2768248, 4285894
HMR_9803: 3-Oxopropionyl Coenzyme A:NAD+ Oxidoreductase | 2 H+ + malonyl-CoA + NADPH ⇌ H2O + NADP+ + 3-oxopropionyl-CoA | mitochondria | - | - | -
HMR_9804: HMR 9804 | 3-hydroxypropionyl-CoA + NADP+ ⇌ H+ + NADPH + 3-oxopropionyl-CoA | mitochondria | 1.1.1.- | zgc:101858 or zgc:113054 or dhrs4 or sdr42e2 or cbr4 or htatip2 or sdr42e1 or ENSELUG00000007031 or ENSELUG00000008617 or ENSELUG00000009388 or LOC105020762 or akr1a1a or LOC105027472 or zgc:101765 or LOC105026922 or LOC105026342 or zgc:56622 or rdh10b or LOC105023309 or zgc:65997 or zgc:110366 or ENSELUG00000017067 or hsd11b2 or hsd11b1la or sdr16c5a or hsd3b7 or cbr1l or sdr16c5b or mdh1b or wwox or bdh2 or hsd17b14 | -
3HPPD: 3-Hydroxypropionate Dehydrogenase | NAD+ + hydracrylate ⇌ H+ + NADH + 3-oxopropanoate | cytosol | 1.1.1.59 | - | 4507604
ACCOAL: Acetate Coenzyme A Ligase (ADP-Forming) | ATP + CoA + propanoate → ADP + Pi + propanoyl-CoA | cytosol | 6.2.1.13 | acss2 | 10843999
MICITDr: 2-Methylisocitrate Dehydratase | H2O + (Z)-But-2-Ene-1,2,3-Tricarboxylate ⇌ (2S,3R)-3-Hydroxybutane-1,2,3-Tricarboxylate | cytosol | 4.2.1.99 | - | 7675781, 856801
2M3HVACc: Formation of 2-Methyl-3-Hydroxy-Valerate | H+ + NADH + 2-Methyl-3-Oxo-Valerate ⇌ NAD+ + 2-Methyl-3-Hydroxy-Valerate | cytosol | - | - | -

Genes: acss3, acss2, acss1, acads, acad11, acadm, acad9, acadsb, acad8, dbt, dldh, bckdhb, bckdha, mlycd, aldh6a1, LOC105017535, dhcr24, hibch, zgc:101858, zgc:113054, dhrs4, sdr42e2, cbr4, htatip2, sdr42e1, ENSELUG00000007031, ENSELUG00000008617, ENSELUG00000009388, LOC105020762, akr1a1a, LOC105027472, zgc:101765, LOC105026922, LOC105026342, zgc:56622, rdh10b, LOC105023309, zgc:65997, zgc:110366, ENSELUG00000017067, hsd11b2, hsd11b1la, sdr16c5a, hsd3b7, cbr1l, sdr16c5b, mdh1b, wwox, bdh2, hsd17b14, acat1